Peptidoglycan recycling in Sandarakinorhabdus fusca

Class: Cell wall biogenesis. Proteins placed by automatic annotation (unreviewed entries).

Member: anhydro-N-acetylmuramic acid kinase (EC 2.7.1.170). Genes: anmK (F3168_03920, A0A7C9KLL5)
  1,6-anhydro-N-acetyl-beta-muramate + ATP + H2O = N-acetyl-D-muramate 6-phosphate + ADP + H(+) [RHEA:24952]
